# Fatty acid degradation - Halobaculum roseum
KEGG pathway hre00071
Organism: Halobaculum roseum (Prokaryotes > Archaea > Methanobacteriota > Halobaculum)
Derived from the reference map by orthology, which does not show that the pathway is active here.
Class: Metabolism > Lipid metabolism

beta-Oxidation (module M00087, partly present)
1) Palmitoyl-CoA => trans-Hexadec-2-enoyl-CoA. Palmitoyl-CoA + FAD <=> trans-Hexadec-2-enoyl-CoA + FADH2 (R01279, EC 1.3.8.7). Catalysed by acyl-CoA dehydrogenase: K6T36_13505, K6T36_16470, K6T36_17195.
2) trans-Hexadec-2-enoyl-CoA <=> (S)-3-Hydroxyhexadecanoyl-CoA. Reaction R04738. No gene is listed for this step.
3) (S)-3-Hydroxyhexadecanoyl-CoA <=> 3-Oxopalmitoyl-CoA. Reaction R04737. No gene is listed for this step.
4) 3-Oxopalmitoyl-CoA <=> Tetradecanoyl-CoA + Acetyl-CoA. Tetradecanoyl-CoA + Acetyl-CoA <=> CoA + 3-Oxopalmitoyl-CoA (R03991, EC 2.3.1.16). Catalysed by acetyl-CoA acyltransferase: K6T36_07835.
5) Tetradecanoyl-CoA => trans-Tetradec-2-enoyl-CoA. Tetradecanoyl-CoA + FAD <=> trans-Tetradec-2-enoyl-CoA + FADH2 (R03990, EC 1.3.8.7). Catalysed by acyl-CoA dehydrogenase: K6T36_13505, K6T36_16470, K6T36_17195.
6) trans-Tetradec-2-enoyl-CoA <=> (S)-3-Hydroxytetradecanoyl-CoA. Reaction R04740. No gene is listed for this step.
7) (S)-3-Hydroxytetradecanoyl-CoA <=> 3-Oxotetradecanoyl-CoA. Reaction R04739. No gene is listed for this step.
8) 3-Oxotetradecanoyl-CoA <=> Lauroyl-CoA + Acetyl-CoA. Lauroyl-CoA + Acetyl-CoA <=> CoA + 3-Oxotetradecanoyl-CoA (R03858, EC 2.3.1.16). Catalysed by acetyl-CoA acyltransferase: K6T36_07835.
9) Lauroyl-CoA => 2-trans-Dodecenoyl-CoA. Lauroyl-CoA + FAD <=> 2-trans-Dodecenoyl-CoA + FADH2 (R03857, EC 1.3.8.7). Catalysed by acyl-CoA dehydrogenase: K6T36_13505, K6T36_16470, K6T36_17195.
10) 2-trans-Dodecenoyl-CoA <=> (S)-3-Hydroxydodecanoyl-CoA. Reaction R04170. No gene is listed for this step.
11) (S)-3-Hydroxydodecanoyl-CoA <=> 3-Oxododecanoyl-CoA. Reaction R04741. No gene is listed for this step.
12) 3-Oxododecanoyl-CoA <=> Decanoyl-CoA + Acetyl-CoA. Decanoyl-CoA + Acetyl-CoA <=> CoA + 3-Oxododecanoyl-CoA (R04742, EC 2.3.1.16). Catalysed by acetyl-CoA acyltransferase: K6T36_07835.
13) Decanoyl-CoA => trans-Dec-2-enoyl-CoA. Decanoyl-CoA + FAD <=> trans-Dec-2-enoyl-CoA + FADH2 (R04754, EC 1.3.8.7). Catalysed by acyl-CoA dehydrogenase: K6T36_13505, K6T36_16470, K6T36_17195.
14) trans-Dec-2-enoyl-CoA <=> (S)-Hydroxydecanoyl-CoA. Reaction R04744. No gene is listed for this step.
15) (S)-Hydroxydecanoyl-CoA <=> 3-Oxodecanoyl-CoA. Reaction R04743. No gene is listed for this step.
16) 3-Oxodecanoyl-CoA <=> Octanoyl-CoA + Acetyl-CoA. Octanoyl-CoA + Acetyl-CoA <=> CoA + 3-Oxodecanoyl-CoA (R03778, EC 2.3.1.16). Catalysed by acetyl-CoA acyltransferase: K6T36_07835.
17) Octanoyl-CoA => trans-Oct-2-enoyl-CoA. Octanoyl-CoA + FAD <=> trans-Oct-2-enoyl-CoA + FADH2 (R03777, EC 1.3.8.7). Catalysed by acyl-CoA dehydrogenase: K6T36_13505, K6T36_16470, K6T36_17195.
18) trans-Oct-2-enoyl-CoA <=> (S)-3-Hydroxyoctanoyl-CoA. Reaction R04746. No gene is listed for this step.
19) (S)-3-Hydroxyoctanoyl-CoA <=> 3-Oxooctanoyl-CoA. Reaction R04745. No gene is listed for this step.
20) 3-Oxooctanoyl-CoA <=> Hexanoyl-CoA + Acetyl-CoA. Hexanoyl-CoA + Acetyl-CoA <=> CoA + 3-Oxooctanoyl-CoA (R04747, EC 2.3.1.16). Catalysed by acetyl-CoA acyltransferase: K6T36_07835.
21) Hexanoyl-CoA => trans-Hex-2-enoyl-CoA. Hexanoyl-CoA + FAD <=> trans-Hex-2-enoyl-CoA + FADH2 (R04751, EC 1.3.8.7). Catalysed by acyl-CoA dehydrogenase: K6T36_13505, K6T36_16470, K6T36_17195.
22) trans-Hex-2-enoyl-CoA <=> (S)-Hydroxyhexanoyl-CoA. Reaction R04749. No gene is listed for this step.
23) (S)-Hydroxyhexanoyl-CoA <=> 3-Oxohexanoyl-CoA. Reaction R04748. No gene is listed for this step.
24) 3-Oxohexanoyl-CoA <=> Butanoyl-CoA + Acetyl-CoA. Acetyl-CoA + Butanoyl-CoA <=> CoA + 3-Oxohexanoyl-CoA (R01177, EC 2.3.1.16, 2.3.1.9). Catalysed by acetyl-CoA C-acetyltransferase: K6T36_01495, K6T36_01870, K6T36_11115, K6T36_13480; acetyl-CoA acyltransferase: K6T36_07835.
25) Butanoyl-CoA => Crotonoyl-CoA. Butanoyl-CoA + FAD <=> FADH2 + Crotonoyl-CoA (R01175, EC 1.3.8.7). Catalysed by acyl-CoA dehydrogenase: K6T36_13505, K6T36_16470, K6T36_17195.
26) Crotonoyl-CoA <=> (S)-3-Hydroxybutanoyl-CoA. Reaction R03026. No gene is listed for this step.
27) (S)-3-Hydroxybutanoyl-CoA <=> Acetoacetyl-CoA. Reaction R01975. No gene is listed for this step.
28) Acetoacetyl-CoA <=> Acetyl-CoA. 2 Acetyl-CoA <=> CoA + Acetoacetyl-CoA (R00238, EC 2.3.1.16, 2.3.1.9). Catalysed by acetyl-CoA C-acetyltransferase: K6T36_01495, K6T36_01870, K6T36_11115, K6T36_13480; acetyl-CoA acyltransferase: K6T36_07835.

Further reactions
Hexadecanoic acid <=> Palmitoyl-CoA. ATP + Hexadecanoic acid + CoA <=> AMP + Palmitoyl-CoA + Diphosphate (R01280, EC 6.2.1.3). Catalysed by long-chain-fatty-acid---CoA ligase: K6T36_04660, K6T36_08005.
Glutaryl-CoA => Crotonoyl-CoA. Glutaryl-CoA + FAD <=> FADH2 + Crotonoyl-CoA + CO2 (R02487, EC 1.3.8.6). Catalysed by glutaryl-CoA dehydrogenase: K6T36_09750.
Primary alcohol <=> Aldehyde. Primary alcohol + NAD+ <=> Aldehyde + NADH + H+ (R00623, EC 1.1.1.1). Catalysed by alcohol dehydrogenase: K6T36_00010, K6T36_11615; S-(hydroxymethyl)glutathione dehydrogenase / alcohol dehydrogenase: K6T36_11435.
Aldehyde <=> Fatty acid. Aldehyde + NAD+ + H2O <=> Fatty acid + NADH + H+ (R00631, EC 1.2.1.3). Catalysed by aldehyde dehydrogenase (NAD+): K6T36_05570.

Modules complete in this genome
beta-Oxidation, acyl-CoA synthesis (M00086)
